Phenylalanine, tyrosine and tryptophan biosynthesis - Serratia plymuthica AS9
KEGG pathway srr00400
Organism: Serratia plymuthica AS9 (Prokaryotes > Bacteria > Enterobacteria > Serratia)
Genes are placed on KEGG's reference pathway by orthology. The organism may not use every step.
Class: Metabolism > Amino acid metabolism

Shikimate pathway, phosphoenolpyruvate + erythrose-4P => chorismate (module M00022, complete in this genome)
Step 1: Phosphoenolpyruvate + D-Erythrose 4-phosphate => 2-Dehydro-3-deoxy-D-arabino-heptonate 7-phosphate. Phosphoenolpyruvate + D-Erythrose 4-phosphate + H2O <=> 2-Dehydro-3-deoxy-D-arabino-heptonate 7-phosphate + Orthophosphate (R01826, EC 2.5.1.54). Catalysed by 3-deoxy-7-phosphoheptulonate synthase: SerAS9_0803, SerAS9_1260, SerAS9_2114.
Step 2: 2-Dehydro-3-deoxy-D-arabino-heptonate 7-phosphate => 3-Dehydroquinate. 2-Dehydro-3-deoxy-D-arabino-heptonate 7-phosphate <=> 3-Dehydroquinate + Orthophosphate (R03083, EC 4.2.3.4). Catalysed by 3-dehydroquinate synthase: SerAS9_4696.
Step 3: 3-Dehydroquinate <=> 3-Dehydroshikimate. 3-Dehydroquinate <=> 3-Dehydroshikimate + H2O (R03084, EC 4.2.1.10). Catalysed by 3-dehydroquinate dehydratase II: SerAS9_4520.
Step 4: 3-Dehydroshikimate <=> Shikimate. Shikimate + NADP+ <=> 3-Dehydroshikimate + NADPH + H+ (R02413, EC 1.1.1.25). Catalysed by shikimate dehydrogenase: SerAS9_4603.
Step 5: Shikimate => Shikimate 3-phosphate. ATP + Shikimate <=> ADP + Shikimate 3-phosphate (R02412, EC 2.7.1.71). Catalysed by shikimate kinase: SerAS9_0942, SerAS9_4697.
Step 6: Shikimate 3-phosphate <=> 5-O-(1-Carboxyvinyl)-3-phosphoshikimate. Phosphoenolpyruvate + Shikimate 3-phosphate <=> Orthophosphate + 5-O-(1-Carboxyvinyl)-3-phosphoshikimate (R03460, EC 2.5.1.19). Catalysed by 3-phosphoshikimate 1-carboxyvinyltransferase: SerAS9_1678.
Step 7: 5-O-(1-Carboxyvinyl)-3-phosphoshikimate => Chorismate. 5-O-(1-Carboxyvinyl)-3-phosphoshikimate <=> Chorismate + Orthophosphate (R01714, EC 4.2.3.5). Catalysed by chorismate synthase: SerAS9_3565.

Tryptophan biosynthesis, chorismate => tryptophan (module M00023, complete in this genome)
Step 1: Chorismate => Anthranilate. Chorismate + Ammonia <=> Anthranilate + Pyruvate + H2O (R00985, EC 4.1.3.27). Catalysed by anthranilate synthase component I: SerAS9_2661; anthranilate synthase component II: SerAS9_2662. Alternatively: Chorismate + L-Glutamine <=> Anthranilate + Pyruvate + L-Glutamate (R00986, EC 4.1.3.27). Catalysed by anthranilate synthase component I: SerAS9_2661; anthranilate synthase component II: SerAS9_2662.
Step 2: Anthranilate <=> N-(5-Phospho-D-ribosyl)anthranilate. N-(5-Phospho-D-ribosyl)anthranilate + Diphosphate <=> Anthranilate + 5-Phospho-alpha-D-ribose 1-diphosphate (R01073, EC 2.4.2.18). Catalysed by anthranilate phosphoribosyltransferase: SerAS9_2663.
Step 3: N-(5-Phospho-D-ribosyl)anthranilate <=> 1-(2-Carboxyphenylamino)-1-deoxy-D-ribulose 5-phosphate (R03509, EC 5.3.1.24). Catalysed by indole-3-glycerol phosphate synthase / phosphoribosylanthranilate isomerase: SerAS9_2664.
Step 4: 1-(2-Carboxyphenylamino)-1-deoxy-D-ribulose 5-phosphate <=> Indoleglycerol phosphate. 1-(2-Carboxyphenylamino)-1-deoxy-D-ribulose 5-phosphate <=> Indoleglycerol phosphate + CO2 + H2O (R03508, EC 4.1.1.48). Catalysed by indole-3-glycerol phosphate synthase / phosphoribosylanthranilate isomerase: SerAS9_2664.
Step 5: Indoleglycerol phosphate <=> L-Tryptophan. L-Serine + Indoleglycerol phosphate <=> L-Tryptophan + D-Glyceraldehyde 3-phosphate + H2O (R02722, EC 4.2.1.20). Catalysed by tryptophan synthase alpha chain: SerAS9_2666; tryptophan synthase beta chain: SerAS9_2665.

Phenylalanine biosynthesis, chorismate => phenylpyruvate => phenylalanine (module M00024, complete in this genome)
Step 1: Chorismate <=> Prephenate (R01715, EC 5.4.99.5). Catalysed by chorismate mutase: SerAS9_2013; chorismate mutase / prephenate dehydratase: SerAS9_0805; chorismate mutase / prephenate dehydrogenase: SerAS9_0804.
Step 2: Prephenate => Phenylpyruvate. Prephenate <=> Phenylpyruvate + H2O + CO2 (R01373, EC 4.2.1.51, 4.2.1.91). Catalysed by cyclohexadienyl dehydratase: SerAS9_4552; chorismate mutase / prephenate dehydratase: SerAS9_0805.
Step 3: Phenylpyruvate <=> L-Phenylalanine. L-Phenylalanine + 2-Oxoglutarate <=> Phenylpyruvate + L-Glutamate (R00694, EC 2.6.1.1, 2.6.1.57, 2.6.1.9). Catalysed by aspartate aminotransferase: SerAS9_1700; histidinol-phosphate aminotransferase: SerAS9_2023, SerAS9_1585; aromatic-amino-acid transaminase: SerAS9_3161, SerAS9_4548.

Tyrosine biosynthesis, chorismate => HPP => tyrosine (module M00025, complete in this genome)
Step 1: Chorismate <=> Prephenate. Reaction R01715 (SerAS9_2013, SerAS9_0805, SerAS9_0804), as in step 1 of module M00024.
Step 2: Prephenate <=> 3-(4-Hydroxyphenyl)pyruvate. Prephenate + NAD+ <=> 3-(4-Hydroxyphenyl)pyruvate + CO2 + NADH + H+ (R01728, EC 1.3.1.12). Catalysed by chorismate mutase / prephenate dehydrogenase: SerAS9_0804.
Step 3: 3-(4-Hydroxyphenyl)pyruvate <=> L-Tyrosine. L-Tyrosine + 2-Oxoglutarate <=> 3-(4-Hydroxyphenyl)pyruvate + L-Glutamate (R00734, EC 2.6.1.1, 2.6.1.57, 2.6.1.9). Catalysed by aspartate aminotransferase: SerAS9_1700; histidinol-phosphate aminotransferase: SerAS9_2023, SerAS9_1585; aromatic-amino-acid transaminase: SerAS9_3161, SerAS9_4548.

Further reactions
  Prephenate => L-Arogenate. Oxaloacetate + L-Arogenate <=> L-Aspartate + Prephenate (R01731, EC 2.6.1.57). Catalysed by aromatic-amino-acid transaminase: SerAS9_3161, SerAS9_4548.
  L-Arogenate => L-Phenylalanine. L-Arogenate <=> L-Phenylalanine + H2O + CO2 (R00691, EC 4.2.1.51, 4.2.1.91). Catalysed by cyclohexadienyl dehydratase: SerAS9_4552; chorismate mutase / prephenate dehydratase: SerAS9_0805.
  3-Dehydroshikimate => 3,4-Dihydroxybenzoate. 3-Dehydroshikimate <=> 3,4-Dihydroxybenzoate + H2O (R01627, EC 4.2.1.118). Catalysed by 3-dehydroshikimate dehydratase: SerAS9_2493.
  Shikimate <=> 3-Dehydroshikimate. Shikimate + PQQ <=> 3-Dehydroshikimate + PQQH2 (R02415, EC 1.1.5.8). Catalysed by quinate dehydrogenase (quinone): SerAS9_2394.
  Shikimate <=> 3-Dehydroshikimate. Shikimate + NAD+ <=> 3-Dehydroshikimate + NADH + H+ (R06847, EC 1.1.1.24). Catalysed by quinate/shikimate dehydrogenase (NAD+): SerAS9_2492.
  Indoleglycerol phosphate <=> Indole. Indoleglycerol phosphate <=> Indole + D-Glyceraldehyde 3-phosphate (R02340, EC 4.2.1.20). Catalysed by tryptophan synthase alpha chain: SerAS9_2666; tryptophan synthase beta chain: SerAS9_2665.
  Indole => L-Tryptophan. L-Serine + Indole <=> L-Tryptophan + H2O (R00674, EC 4.2.1.20). Catalysed by tryptophan synthase alpha chain: SerAS9_2666; tryptophan synthase beta chain: SerAS9_2665.
  Quinate <=> 3-Dehydroquinate. Quinate + NAD+ <=> 3-Dehydroquinate + NADH + H+ (R01872, EC 1.1.1.24). Catalysed by quinate/shikimate dehydrogenase (NAD+): SerAS9_2492.
  Quinate <=> 3-Dehydroquinate. Quinate + PQQ <=> PQQH2 + 3-Dehydroquinate (R01873, EC 1.1.5.8). Catalysed by quinate dehydrogenase (quinone): SerAS9_2394.

Modules complete in this genome
  Shikimate pathway, phosphoenolpyruvate + erythrose-4P => chorismate (M00022)
  Tryptophan biosynthesis, chorismate => tryptophan (M00023)
  Phenylalanine biosynthesis, chorismate => phenylpyruvate => phenylalanine (M00024)
  Tyrosine biosynthesis, chorismate => HPP => tyrosine (M00025)
